Organism: Pseudonocardia kunmingensis. Proteins placed by automatic annotation (unreviewed entries).

Member: glutamate--cysteine ligase (EC 6.3.2.2). Genes: egtA (FB558_7005, A0A543D3R6)
  L-cysteine + L-glutamate + ATP = gamma-L-glutamyl-L-cysteine + ADP + phosphate + H(+) [RHEA:13285]
Member: L-histidine N(alpha)-methyltransferase (EC 2.1.1.44). Genes: egtD (FB558_7002, A0A543D3Q8)
  L-histidine + 3 S-adenosyl-L-methionine = hercynine + 3 S-adenosyl-L-homocysteine + 3 H(+) [RHEA:38471]
Member: gamma-glutamyl hercynylcysteine S-oxide synthase (EC 1.14.99.50). Genes: egtB (FB558_7004, A0A543D3Q4)
  gamma-L-glutamyl-L-cysteine + hercynine + O2 = gamma-L-glutamyl-hercynylcysteine S-oxide + H2O [RHEA:42672]
Member: gamma-glutamyl hercynylcysteine S-oxide hydrolase (EC 3.5.1.118). Genes: egtC (FB558_7003, A0A543D3Q9)
  gamma-L-glutamyl-hercynylcysteine S-oxide + H2O = S-(hercyn-2-yl)-L-cysteine S-oxide + L-glutamate [RHEA:42684]

Pathway: ergothioneine biosynthesis (amino-acid biosynthesis) in Pseudonocardia kunmingensis.
